A KEGG organism pathway
Organism: Allobrachymonas wangyanguii (Prokaryotes > Bacteria > Betaproteobacteria > Allobrachymonas)
Genes are placed on KEGG's reference pathway by orthology. The organism may not use every step.
Only part of this genome's gene assignments is listed here.

[Reaction sequence 1 (genes listed for only part of it)]
(1) L-Glutamate => L-Glutamyl 5-phosphate. ATP + L-Glutamate <=> ADP + L-Glutamyl 5-phosphate (R00239, EC 2.7.2.11). Catalysed by glutamate 5-kinase: proB (ACI3EV_03890).
(2) L-Glutamyl 5-phosphate => L-Glutamate 5-semialdehyde. Reaction R03313.
(3) L-Glutamate 5-semialdehyde <=> (S)-1-Pyrroline-5-carboxylate. L-Glutamate 5-semialdehyde <=> (S)-1-Pyrroline-5-carboxylate + H2O (R03314). Non-enzymatic.
(4) (S)-1-Pyrroline-5-carboxylate <=> L-Proline. L-Proline + NADP+ <=> (S)-1-Pyrroline-5-carboxylate + NADPH + H+ (R01251, EC 1.5.1.2). Catalysed by pyrroline-5-carboxylate reductase: proC (ACI3EV_01150).

[Reaction sequence 2]
(1) L-Proline => (S)-1-Pyrroline-5-carboxylate. L-Proline + Quinone <=> (S)-1-Pyrroline-5-carboxylate + Hydroquinone (R01253, EC 1.5.5.2). Catalysed by RHH-type transcriptional regulator, proline utilization regulon repressor / proline dehydrogenase / delta 1-pyrroline-5-carboxylate dehydrogenase: putA (ACI3EV_09815).
(2) (S)-1-Pyrroline-5-carboxylate <=> L-Glutamate 5-semialdehyde. L-Glutamate 5-semialdehyde <=> (S)-1-Pyrroline-5-carboxylate + H2O (R03314). Non-enzymatic.
(3) L-Glutamate 5-semialdehyde => L-Glutamate. L-Glutamate 5-semialdehyde + NADP+ + H2O <=> L-Glutamate + NADPH + H+ (R13148, EC 1.2.1.88). Catalysed by RHH-type transcriptional regulator, proline utilization regulon repressor / proline dehydrogenase / delta 1-pyrroline-5-carboxylate dehydrogenase: putA.

[Further reactions]
* S-Adenosyl-L-methionine => S-Adenosylmethioninamine. S-Adenosyl-L-methionine + H+ <=> S-Adenosylmethioninamine + CO2 (R00178, EC 4.1.1.50). Catalysed by S-adenosylmethionine decarboxylase: speD (ACI3EV_00695).
* (S)-1-Pyrroline-5-carboxylate <=> L-Proline. L-Proline + NAD+ <=> (S)-1-Pyrroline-5-carboxylate + NADH + H+ (R01248, EC 1.5.1.2). Catalysed by pyrroline-5-carboxylate reductase: proC.
* L-Glutamate 5-semialdehyde => L-Glutamate. L-Glutamate 5-semialdehyde + NAD+ + H2O <=> L-Glutamate + NADH + H+ (R00245, EC 1.2.1.88). Catalysed by RHH-type transcriptional regulator, proline utilization regulon repressor / proline dehydrogenase / delta 1-pyrroline-5-carboxylate dehydrogenase: putA.
* (S)-1-Pyrroline-5-carboxylate => L-Glutamate. (S)-1-Pyrroline-5-carboxylate + NAD+ + 2 H2O <=> L-Glutamate + NADH + H+ (R00707, EC 1.2.1.88). Catalysed by RHH-type transcriptional regulator, proline utilization regulon repressor / proline dehydrogenase / delta 1-pyrroline-5-carboxylate dehydrogenase: putA.
* L-1-Pyrroline-3-hydroxy-5-carboxylate => Hydroxyproline. Hydroxyproline + NAD+ <=> L-1-Pyrroline-3-hydroxy-5-carboxylate + NADH + H+ (R03291, EC 1.5.1.2). Catalysed by pyrroline-5-carboxylate reductase: proC.
* L-1-Pyrroline-3-hydroxy-5-carboxylate => Hydroxyproline. Hydroxyproline + NADP+ <=> L-1-Pyrroline-3-hydroxy-5-carboxylate + NADPH + H+ (R03293, EC 1.5.1.2). Catalysed by pyrroline-5-carboxylate reductase: proC.
* L-4-Hydroxyglutamate semialdehyde => L-erythro-4-Hydroxyglutamate. L-erythro-4-Hydroxyglutamate + NADH + H+ <=> L-4-Hydroxyglutamate semialdehyde + NAD+ + H2O (R05051, EC 1.2.1.88). Catalysed by RHH-type transcriptional regulator, proline utilization regulon repressor / proline dehydrogenase / delta 1-pyrroline-5-carboxylate dehydrogenase: putA.
* L-1-Pyrroline-3-hydroxy-5-carboxylate => L-erythro-4-Hydroxyglutamate. L-1-Pyrroline-3-hydroxy-5-carboxylate + NAD+ + 2 H2O <=> L-erythro-4-Hydroxyglutamate + NADH + H+ (R04444, EC 1.2.1.88). Catalysed by RHH-type transcriptional regulator, proline utilization regulon repressor / proline dehydrogenase / delta 1-pyrroline-5-carboxylate dehydrogenase: putA.
* L-1-Pyrroline-3-hydroxy-5-carboxylate => L-erythro-4-Hydroxyglutamate. L-1-Pyrroline-3-hydroxy-5-carboxylate + NADP+ + 2 H2O <=> L-erythro-4-Hydroxyglutamate + NADPH + H+ (R04445, EC 1.2.1.88). Catalysed by RHH-type transcriptional regulator, proline utilization regulon repressor / proline dehydrogenase / delta 1-pyrroline-5-carboxylate dehydrogenase: putA.
* Peptide => L-Proline. Peptide + H2O <=> L-Proline + Peptide (R00135, EC 3.4.11.5). Catalysed by proline iminopeptidase: pip (ACI3EV_02960).

Name of this pathway: Arginine and proline metabolism - Allobrachymonas wangyanguii
KEGG pathway bwn00330
Class: Metabolism > Amino acid metabolism

[Modules complete in this genome]
* Proline biosynthesis, glutamate => proline (M00015)
* Proline degradation, proline => glutamate (M00970)
